Protein modification > phosphorylation > protein serine/threonine phosphatase superfamily > PPP Fe-Zn-dependent phosphatase families > PP2A-class  phosphatase complexes > regulatory component B
Asparagus officinalis, MapMan bin assignment (PLAZA 5.0)

Identifier: 18.4.25.1.2.2
Parent bin: Protein modification > phosphorylation > protein serine/threonine phosphatase superfamily > PPP Fe-Zn-dependent phosphatase families > PP2A-class  phosphatase complexes

Genes assigned to this bin (3):
- evm.TU.AsparagusV1_01.295.V1.1
- evm.TU.AsparagusV1_05.2915.V1.1
- evm.TU.AsparagusV1_06.558.V1.1
